Organism: Ananas comosus
Source: MapMan bin assignment (PLAZA 5.0)

NADP-reduction-targeted (5):
LOC109710943 LOC109720648 LOC109715745 LOC109711074 LOC109726444

Non-NADP-reduction-targeted (2):
- Aco021422
- LOC109708493 (ferredoxin-1)

MapMan bin: Photosynthesis > photophosphorylation > linear electron flow > ferredoxin electron carrier activities
Identifier: 1.1.5.1
Parent bin: Photosynthesis > photophosphorylation > linear electron flow
Child terms with annotated genes: Photosynthesis > photophosphorylation > linear electron flow > ferredoxin electron carrier activities > NADP-reduction-targeted ferredoxin (Fd) (5); Photosynthesis > photophosphorylation > linear electron flow > ferredoxin electron carrier activities > non-NADP-reduction-targeted ferredoxin (FdC) (2)
